MapMan bin: Photosynthesis > CAM/C4 photosynthesis
Species: Brassica napus
Database: MapMan bin assignment (PLAZA 5.0)
Identifier: 1.4
Parent bin: Photosynthesis
Child terms with annotated genes: Photosynthesis > CAM/C4 photosynthesis > phosphoenolpyruvate (PEP) carboxylase activity (22); Photosynthesis > CAM/C4 photosynthesis > NAD-dependent malate dehydrogenase (8)

Photosynthesis > CAM/C4 photosynthesis > phosphoenolpyruvate (PEP) carboxylase activity (22):
A05p03130, C04p03760, A04p32300, C05p06730, A05p42940, C03p91410, C05p52230, A05p34490, A08p01670, C06p14690, A08p35040, C06p37340, C05p24840, C05p62720, C08p11710, A06p05610, C04p69820, A09p39680, A03p39060, C08p12070, C03p47330, A07p31800

Photosynthesis > CAM/C4 photosynthesis > NAD-dependent malate dehydrogenase (8):
- A09p20330
- C09p25710
- A08p36950
- A10p14060
- C09p48290
- C05p02600
- A10p02850
- C08p01110
